Organism: Mariniplasma anaerobium Mahy22, genome GCF_016865445.1 (Mycoplasmota); 3 of 6 orthologous groups of one pathway present.

- PpsA, Phosphoenolpyruvate synthase/pyruvate phosphate dikinase (COG0574; EC 2.7.9.1;EC 2.7.9.2): MPAN_RS02065 (WP_176240110.1, 874 aa)
- PckG, Phosphoenolpyruvate carboxykinase, GTP-dependent (COG1274; EC 4.1.1.32): MPAN_RS05785 (WP_176238925.1, 600 aa)
- SuhB, Archaeal fructose-1,6-bisphosphatase (COG0483; EC 3.1.3.11): MPAN_RS04920 (WP_176239542.1, 261 aa)
Not found in this genome: PckA (COG1866), Fbp (COG0158), FbpC (COG3855)

Pathway or system: Gluconeogenesis.
